EMBL GEMs Asaia astilbis JCM 15831: Purine and Pyrimidine Biosynthesis
Organism: Asaia astilbis JCM 15831
18 reactions and 14 genes.
The model file names no subsystems; reactions are grouped by the subsystem or pathway that their identifiers have in BiGG, VMH, KEGG or MetaCyc, so a group may be only a fragment of its pathway.

- L-Aspartate + GTP + IMP => N6-(1,2-Dicarboxyethyl)-AMP + GDP + 2 H+ + Phosphate in the cytosol. Adenylosuccinate synthase (EC 6.3.4.4), encoded by WP_025821861.1.
- N6-(1,2-Dicarboxyethyl)-AMP <=> AMP + Fumarate in the cytosol. Adenylsuccinate lyase (EC 4.3.2.2), no gene assigned.
- (S)-2-[5-Amino-1-(5-phospho-D-ribosyl)imidazole-4-carboxamido]succinate <=> 5-Amino-1-(5-Phospho-D-ribosyl)imidazole-4-carboxamide + Fumarate in the cytosol. Adenylosuccinate lyase (EC 4.3.2.2), no gene assigned.
- (S)-Dihydroorotate + Fumarate => Orotate + Succinate in the cytosol. Fumarate dependent DHORD (EC 1.3.98.1), no gene assigned.
- Orotidine 5'-phosphate + Diphosphate <=> Orotate + 5-Phospho-alpha-D-ribose 1-diphosphate in the cytosol. Orotate phosphoribosyltransferase (EC 2.4.2.10), encoded by WP_025823482.1.
- L-Glutamine + H2O + 5-Phospho-alpha-D-ribose 1-diphosphate => L-Glutamate + Diphosphate + 5-Phospho-beta-D-ribosylamine in the cytosol. Glutamine phosphoribosyldiphosphate amidotransferase (EC 2.4.2.14), encoded by WP_025822245.1.
- ATP + Glycine + 5-Phospho-beta-D-ribosylamine <=> ADP + N1-(5-Phospho-D-ribosyl)glycinamide + H+ + Phosphate in the cytosol. Phosphoribosylglycinamide synthase (EC 6.3.4.13), encoded by WP_025822145.1.
- 10-Formyltetrahydrofolate + N1-(5-Phospho-D-ribosyl)glycinamide <=> N2-Formyl-N1-(5-phospho-D-ribosyl)glycinamide + H+ + 5,6,7,8-Tetrahydrofolate in the cytosol. Phosphoribosylglycinamide formyltransferase (EC 2.1.2.2), encoded by WP_025823389.1.
- ATP + N2-Formyl-N1-(5-phospho-D-ribosyl)glycinamide + L-Glutamine + H2O => ADP + 2-(Formamido)-N1-(5-phospho-D-ribosyl)acetamidine + L-Glutamate + H+ + Phosphate in the cytosol. Phosphoribosylformylglycinamidine synthase (EC 6.3.5.3), encoded by WP_025824584.1.
- 5-amino-1-(5-phospho-D-ribosyl)imidazole + ATP + Bicarbonate => 5-phosphoribosyl-5-carboxyaminoimidazole + ADP + H+ + Phosphate in the cytosol. Phosphoribosylaminoimidazole carboxylase (EC 6.3.4.18), encoded by WP_025822364.1.
- 5-amino-1-(5-phospho-D-ribosyl)imidazole-4-carboxylate <=> 5-phosphoribosyl-5-carboxyaminoimidazole in the cytosol. Phosphoribosylaminoimidazole carboxylase (mutase rxn) (EC 5.4.99.18), encoded by WP_025822362.1.
- L-Aspartate + Carbamoyl phosphate => N-Carbamoyl-L-aspartate + H+ + Phosphate in the cytosol. Aspartate carbamoyltransferase (EC 2.1.3.2), encoded by WP_025824140.1.
- (S)-Dihydroorotate + H2O <=> N-Carbamoyl-L-aspartate + H+ in the cytosol. Dihydroorotase (EC 3.5.2.3), encoded by WP_025823439.1 or WP_025824141.1.
- ATP + L-Glutamine + H2O + UTP => ADP + CTP + L-Glutamate + 2 H+ + Phosphate in the cytosol. CTP synthase (glutamine) (EC 6.3.4.2), encoded by WP_025822729.1.
- ATP + Ammonium + Xanthosine 5'-phosphate => AMP + GMP + 2 H+ + Diphosphate in the cytosol. GMP synthase (EC 6.3.5.2), no gene assigned.
- H2O + IMP <=> 5-Formamido-1-(5-phospho-D-ribosyl)imidazole-4-carboxamide in the cytosol. IMP cyclohydrolase (EC 3.5.4.10), no gene assigned.
- H+ + Orotidine 5'-phosphate => CO2 + UMP in the cytosol. Orotidine-5'-phosphate decarboxylase (EC 4.1.1.23), encoded by WP_035774355.1.
- 5-amino-1-(5-phospho-D-ribosyl)imidazole-4-carboxylate + L-Aspartate + ATP => (S)-2-[5-Amino-1-(5-phospho-D-ribosyl)imidazole-4-carboxamido]succinate + ADP + H+ + Phosphate in the cytosol. Phosphoribosylaminoimidazolesuccinocarboxamide synthase (EC 6.3.2.6), encoded by WP_025824581.1.

Genes: WP_025821861.1, WP_025822364.1, WP_025822362.1, WP_025824140.1, WP_025822729.1, WP_025823439.1, WP_025824141.1, WP_025823389.1, WP_025822245.1, WP_035774355.1, WP_025823482.1, WP_025822145.1, WP_025824581.1, WP_025824584.1